MapMan bin: RNA biosynthesis > RNA polymerase II-dependent transcription > transcription co-activation > MEDIATOR complex > head module > component MED8
Species: Miscanthus sinensis
Database: MapMan bin assignment (PLAZA 5.0)
Identifier: 15.3.4.4.1.2
Parent bin: RNA biosynthesis > RNA polymerase II-dependent transcription > transcription co-activation > MEDIATOR complex > head module

Genes assigned to this bin (2):
- Misin03G252000
- Misin04G277700
